Lipids in Microbacterium maritypicum MF109
Subsystem of EMBL GEMs Microbacterium maritypicum MF109, a genome-scale metabolic model of Microbacterium maritypicum MF109. It holds 5 reactions and 3 genes.
The model file names no subsystems; reactions are grouped by the subsystem or pathway that their identifiers have in BiGG, VMH, KEGG or MetaCyc, so a group may be only a fragment of its pathway.

- Acetyl-CoA + Decanoyl CoA <-> 3-Oxododecanoyl-CoA + CoA in the cytosol. Acetyl CoA C acyltransferase  decanoyl CoA (EC 2.3.1.16), no gene assigned.
- Acetyl-CoA + Dodecanoyl CoA n C120CoA <-> 3-Oxotetradecanoyl-CoA + CoA in the cytosol. Acetyl CoA C acyltransferase  dodecanoyl CoA, no gene assigned.
- NAD+ + Decanoyl CoA <-> Trans-Dec-2-enoyl-CoA + H+ + NADH in the cytosol. Acyl CoA dehydrogenase  decanoyl CoA (EC 1.1.1, 1.3.99.3), encoded by WP_021200334.1.
- NAD+ + Dodecanoyl CoA n C120CoA <-> H+ + NADH + Trans Dodec 2 enoyl CoA in the cytosol. Acyl CoA dehydrogenase  dodecanoyl CoA, encoded by WP_021200334.1.
- Acetyl-CoA + 17 H+ + 6 Malonyl-CoA + 12 NADPH -> 6 CO2 + 7 CoA + 5 H2O + 12 NADP+ + Tetradecanoate (n-C14:0) in the cytosol. B-ketoacyl synthetase (n-C14:0) (EC 2.3.1.41), encoded by WP_021199821.1 and WP_021200727.1.

Genes: WP_021200334.1, WP_021199821.1, WP_021200727.1